MapMan bin: Chromatin organisation > nucleosome remodeling > ISWI chromatin remodeling complexes > ISWI-CDM complex
Species: Digitaria exilis
Database: MapMan bin assignment (PLAZA 5.0)
Identifier: 12.4.2.2
Parent bin: Chromatin organisation > nucleosome remodeling > ISWI chromatin remodeling complexes
Child terms with annotated genes: Chromatin organisation > nucleosome remodeling > ISWI chromatin remodeling complexes > ISWI-CDM complex > component DDP (5); Chromatin organisation > nucleosome remodeling > ISWI chromatin remodeling complexes > ISWI-CDM complex > component MSI3 (2)

Chromatin organisation > nucleosome remodeling > ISWI chromatin remodeling complexes > ISWI-CDM complex > component DDP (5):
Dexi2A01G0035940, Dexi2B01G0034620, Dexi3B01G0002840, Dexi8A01G0002880, Dexi8B01G0002550

Chromatin organisation > nucleosome remodeling > ISWI chromatin remodeling complexes > ISWI-CDM complex > component MSI3 (2):
Dexi2A01G0024560, Dexi2B01G0023260
